Organism: Mycetohabitans endofungorum. Proteins placed by automatic annotation (unreviewed entries).

Member: 6-carboxytetrahydropterin synthase (EC 4.1.2.50). Genes: B0O95_10277 (A0A2P5KD95)
  7,8-dihydroneopterin 3'-triphosphate + H2O = 6-carboxy-5,6,7,8-tetrahydropterin + triphosphate + acetaldehyde + 2 H(+) [RHEA:27966]
Member: 7-carboxy-7-deazaguanine synthase (EC 4.3.99.3). Genes: queE (B0O95_10276, A0A2P5KD99)
  6-carboxy-5,6,7,8-tetrahydropterin + H(+) = 7-carboxy-7-carbaguanine + NH4(+) [RHEA:27974]
Member: 7-cyano-7-deazaguanine synthase (EC 6.3.4.20). Genes: queC (B0O95_10275, A0A2P5KD91)
  7-carboxy-7-carbaguanine + NH4(+) + 2 ATP = 7-cyano-7-carbaguanine + 2 AMP + 2 diphosphate + 2 H(+) [RHEA:27982]

Pathway: 7-cyano-7-deazaguanine biosynthesis (purine metabolism) in Mycetohabitans endofungorum.
